Pathway: Streptomycin biosynthesis - Burkholderia seminalis
KEGG pathway bsem00521
Organism: Burkholderia seminalis (Prokaryotes > Bacteria > Betaproteobacteria > Burkholderia)
Derived from the reference map by orthology, which does not show that the pathway is active here.
Class: Metabolism > Biosynthesis of other secondary metabolites

[dTDP-L-Rha biosynthesis, Glc-1P => dTDP-L-Rha (module M00793, complete in this genome)]
(1) D-Glucose 1-phosphate => dTDP-glucose. dTTP + D-Glucose 1-phosphate <=> Diphosphate + dTDP-glucose (R02328, EC 2.7.7.24). Catalysed by glucose-1-phosphate thymidylyltransferase: WJ12_16005, WJ12_03980, WJ12_03485.
(2) dTDP-glucose => dTDP-4-oxo-6-deoxy-D-glucose. dTDP-glucose <=> dTDP-4-oxo-6-deoxy-D-glucose + H2O (R06513, EC 4.2.1.46). Catalysed by dTDP-glucose 4,6-dehydratase: WJ12_15990, WJ12_03975, WJ12_03480.
(3) dTDP-4-oxo-6-deoxy-D-glucose <=> dTDP-4-dehydro-beta-L-rhamnose (R06514, EC 5.1.3.13). Catalysed by dTDP-4-dehydrorhamnose 3,5-epimerase: WJ12_16000, WJ12_03985.
(4) dTDP-4-dehydro-beta-L-rhamnose => dTDP-L-rhamnose. dTDP-L-rhamnose + NADP+ <=> dTDP-4-dehydro-beta-L-rhamnose + NADPH + H+ (R02777, EC 1.1.1.133). Catalysed by dTDP-4-dehydrorhamnose reductase: WJ12_19310, WJ12_15995, WJ12_03990.

[Further reactions]
* D-Glucose 1-phosphate <=> D-Glucose 6-phosphate (R08639, EC 5.4.2.2). Catalysed by phosphomannomutase / phosphoglucomutase: WJ12_04085.
* 1D-myo-Inositol 3-phosphate => myo-Inositol. 1D-myo-Inositol 3-phosphate + H2O <=> myo-Inositol + Orthophosphate (R01187, EC 3.1.3.25). Catalysed by myo-inositol-1(or 4)-monophosphatase: WJ12_10520.
* myo-Inositol => 2,4,6/3,5-Pentahydroxycyclohexanone. myo-Inositol + NAD+ <=> 2,4,6/3,5-Pentahydroxycyclohexanone + NADH + H+ (R01183, EC 1.1.1.18). Catalysed by myo-inositol 2-dehydrogenase / D-chiro-inositol 1-dehydrogenase: WJ12_07040.
* D-Glucose => D-Glucose 6-phosphate. ATP + D-Glucose <=> ADP + D-Glucose 6-phosphate (R00299, EC 2.7.1.2). Catalysed by glucokinase: WJ12_04415.

[Modules complete in this genome]
* dTDP-L-Rha biosynthesis, Glc-1P => dTDP-L-Rha (M00793)
